# Quorum sensing - Bacillus sp. Y1
KEGG pathway bacq02024
Organism: Bacillus sp. Y1 (Prokaryotes > Bacteria > Bacilli > Bacillus)
Genes are placed on KEGG's reference pathway by orthology. The organism may not use every step.
Class: Cellular Processes > Cellular community - prokaryotes

## Interactions and regulation (reference wiring, genes placed by orthology)
* Oxygen activates DOE78_24315 [ciaH].
* DOE78_24315 [ciaH] activates DOE78_24310 [ciaR] by phosphorylation.
* DOE78_19545 [luxS] is linked to R-THMF (relation type not given).
* DOE78_23830 [spo0F] activates spo0A by phosphorylation.
* DOE78_17920 [spo0B] activates spo0A by phosphorylation.

## Genes
* DOE78_19545: S-ribosylhomocysteine lyase [K07173; EC 4.4.1.21]
* DOE78_08635: RNA chaperone Hfq [K03666]
* DOE78_15070: anthranilate synthase component I [K01657; EC 4.1.3.27]
* DOE78_15065: aminodeoxychorismate/anthranilate synthase component II [K01658; EC 4.1.3.27]
* DOE78_08995: hypothetical protein [K01999]
* DOE78_09000: branched-chain amino acid ABC transporter permease [K01997]
* DOE78_09005: branched-chain amino acid ABC transporter permease [K01998]
* livG (DOE78_09010): high-affinity branched-chain amino acid ABC transporter ATP-binding protein LivG [K01995]
* livF (DOE78_09015): branched-chain amino acid ABC transporter ATP-binding protein [K01996]
* DOE78_04910: hypothetical protein [K20276]
* DOE78_06080: long-chain fatty acid--CoA ligase [K01897; EC 6.2.1.3]
* DOE78_18265: long-chain fatty acid--CoA ligase [K01897; EC 6.2.1.3]
* DOE78_14125: GTP cyclohydrolase [K01497; EC 3.5.4.25]
* ribD (DOE78_14120): bifunctional diaminohydroxyphosphoribosylaminopyrimidine deaminase/5-amino-6-(5-phosphoribosylamino)uracil reductase RibD [K11752; EC 3.5.4.26, 1.1.1.193]
* DOE78_24315: sensor histidine kinase [K14982; EC 2.7.13.3]
* DOE78_24310: DNA-binding response regulator [K14983]
* DOE78_06600: peptide ABC transporter substrate-binding protein [K15580]
* DOE78_06605: ABC transporter permease [K15581]
* DOE78_06610: ABC transporter permease [K15582]
* DOE78_06615: ABC transporter ATP-binding protein [K15583]
* DOE78_06620: peptide ABC transporter ATP-binding protein [K10823]
* DOE78_05195: ABC transporter substrate-binding protein [K02035]
* DOE78_06565: oligopeptide ABC transporter substrate-binding protein [K02035]
* DOE78_12005: ABC transporter substrate-binding protein [K02035]
* DOE78_18150: peptide ABC transporter substrate-binding protein [K02035]
* DOE78_05200: peptide ABC transporter permease [K02033]
* DOE78_06570: ABC transporter permease [K02033]
* DOE78_12010: nickel ABC transporter permease subunit NikB [K02033]
* DOE78_18145: ABC transporter permease [K02033]
* DOE78_05205: ABC transporter permease [K02034]
* DOE78_06575: ABC transporter permease [K02034]
* nikC (DOE78_12015): nickel ABC transporter permease subunit NikC [K02034]
* DOE78_18140: ABC transporter permease [K02034]
* DOE78_05185: ABC transporter ATP-binding protein [K02031]
* DOE78_06555: ABC transporter ATP-binding protein [K02031]
* DOE78_12020: ABC transporter ATP-binding protein [K02031]
* DOE78_18160: peptide ABC transporter ATP-binding protein [K02031]
* DOE78_05190: dipeptide/oligopeptide/nickel ABC transporter ATP-binding protein [K02032]
* DOE78_06560: peptide ABC transporter substrate-binding protein [K02032]
* DOE78_18155: peptide ABC transporter substrate-binding protein [K02032]
* DOE78_14570: OxaA precursor [K03217]
* DOE78_24720: Membrane integrase YidC [K03217]
* DOE78_06125: transcriptional regulator [K02250]
* DOE78_14920: hypothetical protein [K02250]
* DOE78_23180: hypothetical protein [K02250]
* DOE78_17805: protein translocase subunit SecDF [K12257]
* DOE78_00630: preprotein translocase subunit SecE [K03073]
* DOE78_22055: preprotein translocase subunit SecG [K03075]
* DOE78_00825: preprotein translocase subunit SecY [K03076]
* yajC (DOE78_17830): preprotein translocase subunit YajC [K03210]
* DOE78_22750: preprotein translocase subunit SecA [K03070; EC 7.4.2.8]
* DOE78_08035: signal recognition particle-docking protein FtsY [K03110]
* DOE78_08045: signal recognition particle protein [K03106; EC 3.6.5.4]
* DOE78_22965: DNA-binding response regulator [K07692]
* DOE78_23830: response regulator [K02490]
* DOE78_17920: sporulation protein [K06375; EC 2.7.-.-]
* spo0A (DOE78_16815): sporulation transcription factor Spo0A [K07699]
* DOE78_06810: transcriptional regulator [K20480]
* DOE78_03765: hypothetical protein [K20486; EC 3.4.21.-]
